L-kynurenine degradation in Gigaspora rosea

Class: Amino-acid degradation. Proteins placed by automatic annotation (unreviewed entries).

Sub-pathway: L-alanine and anthranilate from L-kynurenine
Step 1 of 1: kynureninase (EC 3.7.1.3). Genes: BNA5 (C2G38_2119731, A0A397UCK7)
  3-hydroxy-L-kynurenine + H2O = 3-hydroxyanthranilate + L-alanine + H(+) [RHEA:25143]
  L-kynurenine + H2O = anthranilate + L-alanine + H(+) [RHEA:16813]
